MapMan bin: Cell wall organisation > pectin > rhamnogalacturonan II > biosynthesis > 2-keto-3-deoxymanno-octulosonic acid (KDO) biosynthesis > D-arabinose-5-phosphate isomerase
Species: Fragaria vesca
Database: MapMan bin assignment (PLAZA 5.0)
Identifier: 21.3.3.1.2.1
Parent bin: Cell wall organisation > pectin > rhamnogalacturonan II > biosynthesis > 2-keto-3-deoxymanno-octulosonic acid (KDO) biosynthesis

Genes assigned to this bin (1):
- FvH4_2g21300
